# Sulfoquinovose metabolism - Nocardioides anomalus
KEGG pathway nano00566
Organism: Nocardioides anomalus (Prokaryotes > Bacteria > Actinomycetota > Nocardioides)
Derived from the reference map by orthology, which does not show that the pathway is active here.
Only part of this genome's gene assignments is listed here.

Reactions
6-Sulfo-beta-D-quinovose <=> 6-Deoxy-6-sulfo-D-fructose (R10765, EC 5.3.1.31). Catalysed by sulfoquinovose isomerase: G5V58_16070.
(2R)-3-Sulfolactate <=> 3-Sulfopyruvate. (2R)-3-Sulfolactate + NAD+ <=> 3-Sulfopyruvate + NADH + H+ (R07136, EC 1.1.1.37). Catalysed by malate dehydrogenase: G5V58_16440.
